Type IV secretion system in Sphingopyxis alaskensis RB2256

Genome GCF_000013985.1 (Alphaproteobacteria); 10 of 18 orthologous groups present.

- VirB2, Type IV secretion/DNA transfer system pilin VirB2/TrbC (COG3838): SALA_RS12660 (WP_237700966.1, 98 aa), SALA_RS13295 (WP_011542884.1, 114 aa)
- VirB4, Type IV secretion system ATPase VirB4 (COG3451): SALA_RS12650 (WP_011542755.1, 814 aa), SALA_RS13285 (WP_011542882.1, 829 aa)
- VirB9, Type IV secretion/DNA transfer system protein VirB9/TraO/TrbG/CagX (COG3504): SALA_RS12625 (WP_011542750.1, 283 aa), SALA_RS13260 (WP_011542877.1, 337 aa)
- VirB10, Type IV secretion/DNA transfer system protein VirB10/TraF (COG2948): SALA_RS12620 (WP_011542749.1, 393 aa), SALA_RS13255 (WP_011542876.1, 430 aa)
- VirD2, Type IV secretion/DNA transfer system DNA endonuclease (relaxase) VirD2 (COG3843): SALA_RS13320 (WP_011542890.1, 581 aa)
- VirD4, Type IV secretion/DNA transfer system ATPase VirD4/TraG/TraD (COG3505): SALA_RS12700 (WP_011542762.1, 629 aa), SALA_RS13315 (WP_011542889.1, 687 aa)
- TraF, Type IV secretion/DNA transfer system protease TraF (COG4959): SALA_RS12715 (WP_011542765.1, 196 aa), SALA_RS13335 (WP_011542893.1, 199 aa)
- TrbD, Type IV secretion/DNA transfer system protein TrbD, VirB3/TrbD family (COG5268): SALA_RS12655 (WP_041383336.1, 89 aa), SALA_RS13290 (WP_011542883.1, 89 aa)
- TrbF, Type IV secretion/DNA transfer system protein TrbF, VirB8/TrbF family (COG3701): SALA_RS12630 (WP_011542751.1, 227 aa), SALA_RS13265 (WP_011542878.1, 227 aa)
- TrbL, Type IV secretion/DNA transfer system protein TrbL, VirB6//TrbL family (COG3846): SALA_RS12635 (WP_011542752.1, 426 aa), SALA_RS13270 (WP_011542879.1, 457 aa)
Not found in this genome: VirB1 (COG6031), VirB3 (COG3702), VirB5 (COG6032), VirB6 (COG3704), VirB7 (COG6033), VirB8 (COG3736), VirB11 (COG0630), VirJ (COG3946)
